Carbohydrate-active enzymes of one genome, by CAZy family (locus or protein name [GenBank protein]).
Glycoside Hydrolases (GH) in 39 proteins; GlycosylTransferases (GT) in 36 proteins; Polysaccharide Lyases (PL) in 2 proteins; Carbohydrate Esterases (CE) in 11 proteins; Carbohydrate-Binding Modules (CBM) in 14 proteins

GH1
  P5638_03965 [WEZ16853.1]
  P5638_04090 [WEZ16878.1]
  P5638_01660 [WEZ16464.1]
  P5638_03520 (BglA) [WEZ17869.1]
  P5638_03565 [WEZ16778.1]
  P5638_03630 [WEZ16791.1]
  P5638_11100 [WEZ14694.1]
  P5638_13085 [WEZ15054.1]
GH3
  P5638_01995 [WEZ16521.1]
GH4
  P5638_18540 [WEZ16051.1]
  P5638_04265 [WEZ16911.1]
  P5638_18565 [WEZ16056.1]
  P5638_13000 [WEZ15040.1]
GH5
  P5638_13925 [WEZ15210.1]
GH9+CBM3
  P5638_13940 [WEZ15213.1]
GH10
  P5638_13930 [WEZ15211.1]
GH11
  P5638_12585 [WEZ14967.1]
GH13
  P5638_18230 (TreC) [WEZ15990.1]
GH16
  P5638_00225 [WEZ16204.1]
GH23
  P5638_12495 [WEZ14950.1]
  P5638_16335 [WEZ15653.1]
GH28
  P5638_06685 [WEZ17355.1]
GH30
  P5638_13055 [WEZ15050.1]
GH32
  P5638_04500 [WEZ16954.1]
GH33
  P5638_06725 [XRJ07177.1]
GH38
  P5638_01625 (fragment) [WEZ16458.1]
  P5638_01630 [WEZ17859.2]
GH42
  P5638_03720 [WEZ16806.1]
GH43+CBM6
  P5638_13050 [WEZ15049.1]
GH43+CBM91
  P5638_12565 [WEZ14964.1]
GH48
  P5638_13935 [WEZ15212.1]
GH51
  P5638_09130 [WEZ17783.1]
GH53
  P5638_03725 [WEZ16807.1]
GH73
  P5638_05540 [WEZ17142.1]
GH105
  P5638_08400 [WEZ17645.1]
GH126
  P5638_00585 [WEZ16264.1]
GH171
  P5638_02000 [WEZ16522.2]
GHnc
  P5638_07815 [WEZ17559.1]
GT1
  P5638_06170 [WEZ17259.1]
GT2
  P5638_18485 [WEZ16040.1]
  P5638_06230 [WEZ17270.1]
  P5638_08245 [WEZ17617.1]
  P5638_06245 [WEZ17273.1]
  P5638_05890 [WEZ17206.1]
  P5638_04580 [WEZ16969.1]
  P5638_05675 [WEZ17167.1]
  P5638_04730 [WEZ16996.1]
  P5638_17880 [WEZ15924.1]
  P5638_04535 [WEZ16961.1]
  P5638_05455 [WEZ17125.1]
  P5638_18430 [WEZ16029.1]
  P5638_12245 [WEZ14903.2]
  P5638_00570 [XRJ07258.1]
GT4
  P5638_06225 [WEZ17269.1]
  P5638_05680 [WEZ17884.1]
  P5638_06235 [WEZ17271.1]
  P5638_11815 (BshA) [WEZ14826.1]
  P5638_05650 (TuaC) [XRJ07185.1]
GT26
  P5638_05550 [WEZ17144.1]
GT28
  P5638_12075 [WEZ14872.1]
  P5638_14665 (MurG) [WEZ15345.1]
GT51
  P5638_07520 [WEZ17505.1]
  P5638_04830 [WEZ17015.1]
  P5638_16980 [WEZ15777.1]
  P5638_11880 [WEZ14839.1]
GT119
  P5638_04465 [WEZ16947.1]
  P5638_07935 (FtsW) [WEZ17581.2]
  P5638_07940 (RodA) [WEZ17582.1]
  P5638_14670 (SpovE) [WEZ15346.1]
  P5638_14865 (FtsW) [WEZ15379.1]
GT122
  P5638_06240 [WEZ17272.1]
GTnc
  P5638_18490 [WEZ16041.1]
  P5638_04610 [WEZ16974.1]
  P5638_18480 [WEZ16039.1]
PL1
  P5638_04205 [WEZ17873.1]
PL9
  P5638_04280 [WEZ16914.1]
CE4
  P5638_06180 [WEZ17260.1]
  P5638_18135 (PdaA) [WEZ15973.1]
  P5638_02040 (PdaB) [WEZ16525.1]
  P5638_10165 [WEZ14524.1]
  P5638_13865 [WEZ15199.1]
  P5638_10125 [WEZ14517.1]
CE7
  P5638_01160 [WEZ16370.1]
CE8
  P5638_12680 [WEZ14983.1]
CE9
  P5638_05990 (NagA) [WEZ17226.1]
CE12
  P5638_17995 [WEZ15946.1]
CE14
  P5638_11810 (Bshb1) [WEZ14825.1]
CBM50
  P5638_09450 [WEZ17842.1]
  P5638_07820 [WEZ17560.1]
  P5638_15955 [WEZ15582.1]
  P5638_11500 [WEZ14766.1]
  P5638_11535 [WEZ14772.1]
  P5638_09595 (SafA) [WEZ14422.1]
  P5638_15250 [WEZ15447.1]
CBM50+CBM50
  P5638_17285 [WEZ15833.1]
  P5638_12465 [WEZ14944.1]
CBM50+CBM50+CBM50+CBM50
  P5638_12380 [WEZ14929.1]
CBM50+CBM50+GH18
  P5638_02885 [WEZ16662.1]

This is Bacillus safensis PRO114.